A KEGG organism pathway
Organism: Mycobacterium avium 104 (Prokaryotes > Bacteria > Actinomycetota > Mycobacterium)
Derived from the reference map by orthology, which does not show that the pathway is active here.

[Reaction sequence 1 (genes listed for only part of it)]
1) D-Glucose 1-phosphate => UDP-glucose. UTP + D-Glucose 1-phosphate <=> Diphosphate + UDP-glucose (R00289, EC 2.7.7.9). Catalysed by UTP--glucose-1-phosphate uridylyltransferase: MAV_1102.
2) UDP-glucose => Amylose. UDP-glucose + Amylose <=> UDP + Amylose (R00292, EC 2.4.1.11). Catalysed by glycogen synthase: MAV_3879.
3) From the substrate of step 1: D-Glucose 1-phosphate => ADP-glucose. ATP + D-Glucose 1-phosphate <=> Diphosphate + ADP-glucose (R00948, EC 2.7.7.27). Catalysed by glucose-1-phosphate adenylyltransferase: glgC (MAV_1358).
4) ADP-glucose => Amylose. Reaction R02421. No gene is listed for this step.
5) Amylose <=> Starch (R02110, EC 2.4.1.18). Catalysed by 1,4-alpha-glucan branching enzyme: MAV_3878.

[Reaction sequence 2 (genes listed for only part of it)]
1) D-Glucose 1-phosphate => ADP-glucose. Reaction R00948 (glgC), as in step 3 of reaction sequence 1.
2) ADP-glucose => Amylose. Reaction R02421. No gene is listed for this step.
3) Amylose => Starch. Reaction R02110 (MAV_3878), as in step 5 of reaction sequence 1.
4) Starch => Maltodextrin. Starch + n H2O <=> (n+1) Maltodextrin (R11261, EC 3.2.1.68). Catalysed by isoamylase: glgX (MAV_3210), glgX (MAV_4100).
5) Maltodextrin <=> 1-alpha-D-[(1->4)-alpha-D-Glucosyl](n-1)-alpha-D-glucopyranoside (R01824, EC 5.4.99.15). Catalysed by (1->4)-alpha-D-glucan 1-alpha-D-glucosylmutase: treY (MAV_3211).
6) 1-alpha-D-[(1->4)-alpha-D-Glucosyl](n-1)-alpha-D-glucopyranoside => alpha,alpha-Trehalose. 1-alpha-D-[(1->4)-alpha-D-Glucosyl](n-1)-alpha-D-glucopyranoside + H2O <=> alpha,alpha-Trehalose + Maltodextrin (R11256, EC 3.2.1.141). Catalysed by maltooligosyltrehalose trehalohydrolase: treZ (MAV_3212).

[Further reactions]
Starch => D-Glucose 1-phosphate. Starch + Orthophosphate <=> Amylose + D-Glucose 1-phosphate (R02111, EC 2.4.1.1). Catalysed by glycogen phosphorylase: MAV_1549; 4-alpha-glucanotransferase: malQ (MAV_2934).
D-Glucose => D-Glucose 6-phosphate. ATP + D-Glucose <=> ADP + D-Glucose 6-phosphate (R00299, EC 2.7.1.2). Catalysed by glucokinase: MAV_4510.
alpha,alpha-Trehalose => D-Glucose. alpha,alpha-Trehalose + H2O <=> 2 D-Glucose (R00010, EC 3.2.1.28). Catalysed by alpha,alpha-trehalase: MAV_1780.
D-Glucose 6-phosphate <=> D-Fructose 6-phosphate (R00771, EC 5.3.1.9). Catalysed by glucose-6-phosphate isomerase: pgi (MAV_1068).
UDP-glucose + D-Glucose 6-phosphate => alpha,alpha'-Trehalose 6-phosphate. UDP-glucose + alpha-D-Glucose 6-phosphate <=> UDP + alpha,alpha'-Trehalose 6-phosphate (R02737, EC 2.4.1.15). Catalysed by trehalose 6-phosphate synthase: otsA (MAV_0666).
alpha,alpha'-Trehalose 6-phosphate => alpha,alpha-Trehalose. alpha,alpha'-Trehalose 6-phosphate + H2O <=> alpha,alpha-Trehalose + Orthophosphate (R02778, EC 3.1.3.12). Catalysed by trehalose 6-phosphate phosphatase: MAV_4338.
D-Glucose 1-phosphate + ADP-glucose => alpha-Maltose 1-phosphate. ADP-glucose + D-Glucose 1-phosphate <=> ADP + alpha-Maltose 1-phosphate (R11530, EC 2.4.1.342). Catalysed by alpha-maltose-1-phosphate synthase: MAV_1357.
alpha-Maltose 1-phosphate => Amylose. alpha-Maltose 1-phosphate + Amylose(n) <=> Orthophosphate + Amylose(n+2) (R09994, EC 2.4.99.16). Catalysed by starch synthase (maltosyl-transferring): MAV_1547.
Cellobiose => D-Glucose. Cellobiose + H2O <=> 2 D-Glucose (R00306, EC 3.2.1.21). Catalysed by beta-glucosidase: MAV_4994.
Cellulose => Cellodextrin. Cellulose + H2O <=> Cellulose + Cellodextrin (R11307, EC 3.2.1.4). Catalysed by endoglucanase: MAV_0326.
Cellodextrin => Cellobiose + D-Glucose. Cellodextrin + (n-2) H2O <=> (n-2) D-Glucose + Cellobiose (R02887, EC 3.2.1.21). Catalysed by beta-glucosidase: MAV_4994.
Cellodextrin <=> Cellobiose (R11308, EC 3.2.1.4). Catalysed by endoglucanase: MAV_0326.
Starch <=> Dextrin + Maltose (R02112, EC 3.2.1.1, 3.2.1.133). Catalysed by cyclomaltodextrinase / maltogenic alpha-amylase / neopullulanase: MAV_2842; maltose alpha-D-glucosyltransferase / alpha-amylase: treS (MAV_5186).
Maltose => D-Glucose. Maltose + H2O <=> 2 D-Glucose (R00028, EC 3.2.1.20). Catalysed by alpha-glucosidase: MAV_1700.
Maltose <=> alpha,alpha-Trehalose (R01557, EC 5.4.99.16). Catalysed by maltose alpha-D-glucosyltransferase / alpha-amylase: treS.
Maltose => D-Glucose + Amylose. Amylose + n D-Glucose <=> n Maltose (R05196, EC 2.4.1.25). Catalysed by 4-alpha-glucanotransferase: malQ.
Maltose => alpha-Maltose 1-phosphate. ATP + Maltose <=> ADP + alpha-Maltose 1-phosphate (R09945, EC 2.7.1.175). Catalysed by maltokinase: MAV_5185.
Cyclomaltodextrin => Maltodextrin. Cyclomaltodextrin + H2O <=> Maltodextrin (R03122, EC 3.2.1.54). Catalysed by cyclomaltodextrinase / maltogenic alpha-amylase / neopullulanase: MAV_2842.
Maltodextrin => Maltose. Maltodextrin + H2O <=> Maltose (R11262, EC 3.2.1.1, 3.2.1.133). Catalysed by cyclomaltodextrinase / maltogenic alpha-amylase / neopullulanase: MAV_2842; maltose alpha-D-glucosyltransferase / alpha-amylase: treS.
Sucrose => D-Glucose + D-Fructose. Sucrose + H2O <=> D-Fructose + D-Glucose (R00801, EC 3.2.1.20). Catalysed by alpha-glucosidase: MAV_1700.
D-Fructose => D-Fructose 6-phosphate. ATP + D-Fructose <=> ADP + D-Fructose 6-phosphate (R00760, EC 2.7.1.4). Catalysed by fructokinase: MAV_1051.
beta-D-Glucoside => D-Glucose. beta-D-Glucoside + H2O <=> D-Glucose + ROH (R03527, EC 3.2.1.21). Catalysed by beta-glucosidase: MAV_4994.

Name of this pathway: Starch and sucrose metabolism - Mycobacterium avium 104
KEGG pathway mav00500
Class: Metabolism > Carbohydrate metabolism

[Modules complete in this genome]
Glycogen biosynthesis, glucose-1P => glycogen/starch (M00854)
